Responses to stimuli: abiotic stimuli and stresses

Organism: Theobroma cacao
Source: Plant Reactome R-TCA-8932729; GO: response to stimulus (GO:0050896)

Inferred computationally, by protein orthology, from the curated rice pathway; names of forms and residue numbers follow that pathway's proteins.

Sub-pathways:
- Response to cold temperature
- Response to submergence
- Response to Drought
- Flowering under drought stress
- Response to heavy metals
- Response to salinity
- Gravitropism under normal or artificial gravity environments

Genes (sub-pathways included) (199): TCM_000148, TCM_000187, TCM_000438, TCM_000451, TCM_000556, TCM_000669, TCM_000780, TCM_001031, TCM_001052, TCM_001147, TCM_001714, TCM_002335, TCM_002492, TCM_004236, TCM_004271, TCM_004275, TCM_004448, TCM_004965, TCM_004979, TCM_004983, TCM_005604, TCM_005605, TCM_005633, TCM_005639, TCM_005883, TCM_006080, TCM_006083, TCM_006130, TCM_006432, TCM_006637, TCM_006809, TCM_006856, TCM_006995, TCM_007074, TCM_007251, TCM_007324, TCM_007580, TCM_007603, TCM_007687, TCM_007714, TCM_008334, TCM_009901, TCM_010831, TCM_010948, TCM_010981, TCM_011671, TCM_011862, TCM_012333, TCM_014102, TCM_014288, TCM_014441, TCM_014762, TCM_014798, TCM_014881, TCM_014892, TCM_014984, TCM_015041, TCM_015083, TCM_015346, TCM_015424, TCM_015480, TCM_015559, TCM_015612, TCM_015656, TCM_015919, TCM_016116, TCM_016175, TCM_016176, TCM_016350, TCM_016426, TCM_016684, TCM_016685, TCM_016694, TCM_017336, TCM_018366, TCM_018558, TCM_018569, TCM_018621, TCM_019107, TCM_020486, TCM_020551, TCM_020700, TCM_020889, TCM_021273, TCM_021372, TCM_021684, TCM_021911, TCM_022044, TCM_022154, TCM_022296, TCM_022491, TCM_022560, TCM_022574, TCM_023972, TCM_024630, TCM_024749, TCM_024873, TCM_025269, TCM_025381, TCM_025558, TCM_025805, TCM_025950, TCM_026197, TCM_026599, TCM_026646, TCM_026702, TCM_026703, TCM_026706, TCM_026767, TCM_026853, TCM_027304, TCM_027305, TCM_027435, TCM_027810, TCM_029087, TCM_029442, TCM_029493, TCM_029533, TCM_029622, TCM_029628, TCM_029690, TCM_029906, TCM_030182, TCM_030183, TCM_030230, TCM_030827, TCM_030978, TCM_031955, TCM_032167, TCM_032512, TCM_033453, TCM_033531, TCM_033791, TCM_033816, TCM_033824, TCM_033994, TCM_034083, TCM_034151, TCM_034384, TCM_034439, TCM_034627, TCM_034711, TCM_034810, TCM_034845, TCM_034939, TCM_035160, TCM_035168, TCM_035174, TCM_035623, TCM_036200, TCM_036224, TCM_036837, TCM_036913, TCM_036961, TCM_036963, TCM_037195, TCM_037245, TCM_037276, TCM_037310, TCM_037332, TCM_037473, TCM_037599, TCM_037687, TCM_037950, TCM_039622, TCM_039821, TCM_040531, TCM_040688, TCM_040698, TCM_041175, TCM_041192, TCM_041195, TCM_041198, TCM_041430, TCM_041439, TCM_041588, TCM_041606, TCM_041761, TCM_041904, TCM_042003, TCM_042004, TCM_042053, TCM_042163, TCM_042240, TCM_042280, TCM_042363, TCM_042492, TCM_042502, TCM_042503, TCM_042736, TCM_043154, TCM_043341, TCM_044478, TCM_044728, TCM_044780, TCM_045598, TCM_046754, TCM_046755, TCM_046987
Oryza sativa Japonica Group genes: CPK13, CPK5, RBOHE, RBOHF